Organism: Carica papaya
Source: MapMan bin assignment (PLAZA 5.0)

Genes assigned to this bin (1):
- Cpa.g.sc78.43

MapMan bin: Cellular respiration > glycolysis > cytosolic glycolysis > phosphofructokinase activities > ATP-dependent phosphofructokinase
Identifier: 2.1.1.1.1
Parent bin: Cellular respiration > glycolysis > cytosolic glycolysis > phosphofructokinase activities
